# Arginine and proline metabolism - Muribaculum gordoncarteri
KEGG pathway mgod00330
Organism: Muribaculum gordoncarteri (Prokaryotes > Bacteria > Bacteroidota > Muribaculum)
Genes are placed on KEGG's reference pathway by orthology. The organism may not use every step.
Class: Metabolism > Amino acid metabolism

## Proline biosynthesis, glutamate => proline (module M00015, complete in this genome)
1) L-Glutamate => L-Glutamyl 5-phosphate. ATP + L-Glutamate <=> ADP + L-Glutamyl 5-phosphate (R00239, EC 2.7.2.11). Catalysed by glutamate 5-kinase: proB (E7746_12075).
2) L-Glutamyl 5-phosphate => L-Glutamate 5-semialdehyde. L-Glutamate 5-semialdehyde + Orthophosphate + NADP+ <=> L-Glutamyl 5-phosphate + NADPH + H+ (R03313, EC 1.2.1.41). Catalysed by glutamate-5-semialdehyde dehydrogenase: E7746_12085.
3) L-Glutamate 5-semialdehyde <=> (S)-1-Pyrroline-5-carboxylate. L-Glutamate 5-semialdehyde <=> (S)-1-Pyrroline-5-carboxylate + H2O (R03314). Non-enzymatic.
4) (S)-1-Pyrroline-5-carboxylate <=> L-Proline. L-Proline + NADP+ <=> (S)-1-Pyrroline-5-carboxylate + NADPH + H+ (R01251, EC 1.5.1.2). Catalysed by pyrroline-5-carboxylate reductase: proC (E7746_11720).

## Further reactions
L-Arginine => Agmatine. L-Arginine <=> Agmatine + CO2 (R00566, EC 4.1.1.19). Catalysed by arginine decarboxylase: speA (E7746_03600).
(S)-1-Pyrroline-5-carboxylate <=> L-Proline. L-Proline + NAD+ <=> (S)-1-Pyrroline-5-carboxylate + NADH + H+ (R01248, EC 1.5.1.2). Catalysed by pyrroline-5-carboxylate reductase: proC.
N-Carbamoylputrescine => Putrescine. N-Carbamoylputrescine + H2O <=> Putrescine + CO2 + Ammonia (R01152, EC 3.5.1.53). Catalysed by N-carbamoylputrescine amidase: E7746_04950.
Putrescine => N-Acetylputrescine. Acetyl-CoA + Putrescine <=> CoA + N-Acetylputrescine (R01154, EC 2.3.1.57). Catalysed by diamine N-acetyltransferase: E7746_07855.
Agmatine => N1-[(S)-3-amino-3-carboxypropyl]agmatine. N1-[(S)-3-amino-3-carboxypropyl]agmatine + NADP+ + H2O <=> Agmatine + L-Aspartate 4-semialdehyde + NADPH + H+ (R13291, EC 1.5.1.55). Catalysed by carboxyaminopropylagmatine dehydrogenase: E7746_13235.
N1-[(S)-3-amino-3-carboxypropyl]agmatine => N1-(3-Aminopropyl)agmatine. N1-[(S)-3-amino-3-carboxypropyl]agmatine <=> N1-(3-Aminopropyl)agmatine + CO2 (R13284, EC 4.1.1.127). Catalysed by carboxyaminopropylagmatine decarboxylase: nspC (E7746_04760).
L-1-Pyrroline-3-hydroxy-5-carboxylate => Hydroxyproline. Hydroxyproline + NAD+ <=> L-1-Pyrroline-3-hydroxy-5-carboxylate + NADH + H+ (R03291, EC 1.5.1.2). Catalysed by pyrroline-5-carboxylate reductase: proC.
L-1-Pyrroline-3-hydroxy-5-carboxylate => Hydroxyproline. Hydroxyproline + NADP+ <=> L-1-Pyrroline-3-hydroxy-5-carboxylate + NADPH + H+ (R03293, EC 1.5.1.2). Catalysed by pyrroline-5-carboxylate reductase: proC.
L-erythro-4-Hydroxyglutamate => (4R)-4-Hydroxy-2-oxoglutarate. L-erythro-4-Hydroxyglutamate + 2-Oxoglutarate <=> (4R)-4-Hydroxy-2-oxoglutarate + L-Glutamate (R05052, EC 2.6.1.1). Catalysed by aspartate aminotransferase: E7746_04555, E7746_13755.

## Modules complete in this genome
Proline biosynthesis, glutamate => proline (M00015)
